# Protein homeostasis > ubiquitin-proteasome system > 26S proteasome > 20S core particle > alpha-type components > component alpha type-5

Organism: Oryza sativa ssp. indica
Source: MapMan bin assignment (PLAZA 5.0)

Genes assigned to this bin (1):
- OsR498G1120508800.01

Identifier: 19.2.5.1.1.5
Parent bin: Protein homeostasis > ubiquitin-proteasome system > 26S proteasome > 20S core particle > alpha-type components
